One subsystem of AGORA2 Lachnospiraceae nov ERR2221161, a genome-scale metabolic model of Lachnospiraceae nov ERR2221161, version 2.01: 9 reactions and 9 genes.
Reactions are grouped by the subsystem they have in other AGORA2 strains.

reaction | equation | compartment | EC | gene rule | PMID
3,4-Dihydroxy-2-butanone-4-phosphate synthase | D-ribulose 5-phosphate(2-) → 3,4-dihydroxy-2-butanone 4-phosphate + Formate + H+ | cytoplasm | 4.1.99.12 | ERR2221161.contigs.RAST.CDS.732 and ERR2221161.contigs.RAST.CDS.732 | -
riboflavin synthase | 4-(1-D-Ribitylamino)-5-aminouracil + 3,4-dihydroxy-2-butanone 4-phosphate → 6,7-Dimethyl-8-(1-D-ribityl)lumazine + 2 H2O + phosphate | cytoplasm | 2.5.1.9 | ERR2221161.contigs.RAST.CDS.733 | -
riboflavin synthase | 2 6,7-Dimethyl-8-(1-D-ribityl)lumazine → 4-(1-D-Ribitylamino)-5-aminouracil + Riboflavin | cytoplasm | 2.5.1.9 | ERR2221161.contigs.RAST.CDS.731 | -
Riboflavin Kinase | ATP + Riboflavin → ADP + FMN + H+ | cytoplasm | 2.7.1.26 | ERR2221161.contigs.RAST.CDS.1703 and ERR2221161.contigs.RAST.CDS.1703 | -
FMN Adenylyltransferase | ATP + FMN + H+ → FAD + Diphosphate | cytoplasm | 2.7.7.2 | ERR2221161.contigs.RAST.CDS.1703 and ERR2221161.contigs.RAST.CDS.1703 | -
GTP cyclohydrolase II | GTP + 3 H2O → 2,5-Diamino-6-hydroxy-4-(5-phosphoribosylamino)-pyrimidine + Formate + 2 H+ + Diphosphate | cytoplasm | 3.5.4.25 | ERR2221161.contigs.RAST.CDS.732 | -
diaminohydroxyphosphoribosylaminopyrimidine deaminase | 2,5-Diamino-6-hydroxy-4-(5-phosphoribosylamino)-pyrimidine + H2O + H+ → 5-Amino-6-(5-phosphoribosylamino)uracil + Ammonium | cytoplasm | 3.5.4.26 | ERR2221161.contigs.RAST.CDS.730 and ERR2221161.contigs.RAST.CDS.730 | -
5-amino-6-(5-phosphoribosylamino)uracil reductase | 5-Amino-6-(5-phosphoribosylamino)uracil + H+ + NADPH → 5-Amino-6-(5-phosphoribitylamino)uracil + NADP+ | cytoplasm | 1.1.1.193 | ERR2221161.contigs.RAST.CDS.730 | -
GTP diphosphokinase | ATP + GTP → AMP + Guanosine 3-diphosphate 5-triphosphate + H+ | cytoplasm | 2.7.6.5 | ERR2221161.contigs.RAST.CDS.2276 or ERR2221161.contigs.RAST.CDS.1822 or ERR2221161.contigs.RAST.CDS.1048 or ERR2221161.contigs.RAST.CDS.2452 | -

Genes: ERR2221161.contigs.RAST.CDS.730, ERR2221161.contigs.RAST.CDS.732, ERR2221161.contigs.RAST.CDS.1703, ERR2221161.contigs.RAST.CDS.2276, ERR2221161.contigs.RAST.CDS.1822, ERR2221161.contigs.RAST.CDS.1048, ERR2221161.contigs.RAST.CDS.2452, ERR2221161.contigs.RAST.CDS.733, ERR2221161.contigs.RAST.CDS.731

Subsystem: Vitamin B2 metabolism